Hydrogen sulfide biosynthesis in Novipirellula herctigrandis

Class: Sulfur metabolism. Proteins placed by automatic annotation (unreviewed entries).

Sub-pathway: sulfite from sulfate
Step 1 of 3: sulfate adenylyltransferase (EC 2.7.7.4); adenylyl-sulfate kinase (EC 2.7.1.25). Genes: cysNC (CA13_05280, A0A5C5YWA1)
  sulfate + ATP + H(+) = adenosine 5'-phosphosulfate + diphosphate [RHEA:18133]
  adenosine 5'-phosphosulfate + ATP = 3'-phosphoadenylyl sulfate + ADP + H(+) [RHEA:24152]
Step 2 of 3: adenylyl-sulfate kinase (EC 2.7.1.25). Genes: cysC (CA13_25470, A0A5C5Z1P3)
  adenosine 5'-phosphosulfate + ATP = 3'-phosphoadenylyl sulfate + ADP + H(+) [RHEA:24152]
